EMBL GEMs Streptomyces coelicolor A3 2: Transport, Inner Membrane
Organism: Streptomyces coelicolor A3 2
150 reactions and 94 genes.
The model file names no subsystems; reactions are grouped by the subsystem or pathway that their identifiers have in BiGG, VMH, KEGG or MetaCyc, so a group may be only a fragment of its pathway.

1. 1,2 diacylglycerol transport via flipping (periplasm to cytoplasm, n-C14:1) (12DGR141tipp)
   1,2-Diacyl-sn-glycerol (ditetradec-7-enoyl, n-C14:1) [periplasm] → 1,2-Diacyl-sn-glycerol (ditetradec-7-enoyl, n-C14:1) [cytosol]

2. 1,2 diacylglycerol transport via flipping (periplasm to cytoplasm, n-C16:0) (12DGR160tipp)
   1,2-Diacyl-sn-glycerol (dihexadecanoyl, n-C16:0) [periplasm] → 1,2-Diacyl-sn-glycerol (dihexadecanoyl, n-C16:0) [cytosol]

3. 1,2 diacylglycerol transport via flipping (periplasm to cytoplasm, n-C16:1) (12DGR161tipp)
   1,2-Diacyl-sn-glycerol (dihexadec-9-enoyl, n-C16:1) [periplasm] → 1,2-Diacyl-sn-glycerol (dihexadec-9-enoyl, n-C16:1) [cytosol]

4. 1,2 diacylglycerol transport via flipping (periplasm to cytoplasm, n-C18:0) (12DGR180tipp)
   1,2-Diacyl-sn-glycerol (dioctadecanoyl, n-C18:0) [periplasm] → 1,2-Diacyl-sn-glycerol (dioctadecanoyl, n-C18:0) [cytosol]

5. 2-Acyl-sn-glycero-3-phosphoethanolamine (n-C12:0) transporter via facilitated diffusion (periplasm) (2AGPE120tipp)
   2-Acyl-sn-glycero-3-phosphoethanolamine (n-C12:0) [periplasm] → 2-Acyl-sn-glycero-3-phosphoethanolamine (n-C12:0) [cytosol]

6. 2-Acyl-sn-glycero-3-phosphoethanolamine (n-C14:0) transporter via facilitated diffusion (periplasm) (2AGPE140tipp)
   2-Acyl-sn-glycero-3-phosphoethanolamine (n-C14:0) [periplasm] → 2-Acyl-sn-glycero-3-phosphoethanolamine (n-C14:0) [cytosol]

7. 2-Acyl-sn-glycero-3-phosphoethanolamine (n-C14:1) transporter via facilitated diffusion (periplasm) (2AGPE141tipp)
   2-Acyl-sn-glycero-3-phosphoethanolamine (n-C14:1) [periplasm] → 2-Acyl-sn-glycero-3-phosphoethanolamine (n-C14:1) [cytosol]

8. 2-Acyl-sn-glycero-3-phosphoethanolamine (n-C16:0) transporter via facilitated diffusion (periplasm) (2AGPE160tipp)
   2-Acyl-sn-glycero-3-phosphoethanolamine (n-C16:0) [periplasm] → 2-Acyl-sn-glycero-3-phosphoethanolamine (n-C16:0) [cytosol]

9. 2-Acyl-sn-glycero-3-phosphoethanolamine (n-C16:1) transporter via facilitated diffusion (periplasm) (2AGPE161tipp)
   2-Acyl-sn-glycero-3-phosphoethanolamine (n-C16:1) [periplasm] → 2-Acyl-sn-glycero-3-phosphoethanolamine (n-C16:1) [cytosol]

10. 2-Acyl-sn-glycero-3-phosphoethanolamine (n-C18:0) transporter via facilitated diffusion (periplasm) (2AGPE180tipp)
   2-Acyl-sn-glycero-3-phosphoethanolamine (n-C18:0) [periplasm] → 2-Acyl-sn-glycero-3-phosphoethanolamine (n-C18:0) [cytosol]

11. 2-Acyl-sn-glycero-3-phosphoethanolamine (n-C18:1) transporter via facilitated diffusion (periplasm) (2AGPE181tipp)
   2-Acyl-sn-glycero-3-phosphoethanolamine (n-C18:1) [periplasm] → 2-Acyl-sn-glycero-3-phosphoethanolamine (n-C18:1) [cytosol]

12. 2-Acyl-sn-glycero-3-phosphoglycerol (n-C12:0) transporter via facilitated diffusion (periplasm) (2AGPG120tipp)
   2-Acyl-sn-glycero-3-phosphoglycerol (n-C12:0) [periplasm] → 2-Acyl-sn-glycero-3-phosphoglycerol (n-C12:0) [cytosol]

13. 2-Acyl-sn-glycero-3-phosphoglycerol (n-C14:0) transporter via facilitated diffusion (periplasm) (2AGPG140tipp)
   2-Acyl-sn-glycero-3-phosphoglycerol (n-C14:0) [periplasm] → 2-Acyl-sn-glycero-3-phosphoglycerol (n-C14:0) [cytosol]

14. 2-Acyl-sn-glycero-3-phosphoglycerol (n-C14:1) transporter via facilitated diffusion (periplasm) (2AGPG141tipp)
   2-Acyl-sn-glycero-3-phosphoglycerol (n-C14:1) [periplasm] → 2-Acyl-sn-glycero-3-phosphoglycerol (n-C14:1) [cytosol]

15. 2-Acyl-sn-glycero-3-phosphoglycerol (n-C16:0) transporter via facilitated diffusion (periplasm) (2AGPG160tipp)
   2-Acyl-sn-glycero-3-phosphoglycerol (n-C16:0) [periplasm] → 2-Acyl-sn-glycero-3-phosphoglycerol (n-C16:0) [cytosol]

16. 2-Acyl-sn-glycero-3-phosphoglycerol (n-C16:1) transporter via facilitated diffusion (periplasm) (2AGPG161tipp)
   2-Acyl-sn-glycero-3-phosphoglycerol (n-C16:1) [periplasm] → 2-Acyl-sn-glycero-3-phosphoglycerol (n-C16:1) [cytosol]

17. 2-Acyl-sn-glycero-3-phosphoglycerol (n-C18:0) transporter via facilitated diffusion (periplasm) (2AGPG180tipp)
   2-Acyl-sn-glycero-3-phosphoglycerol (n-C18:0) [periplasm] → 2-Acyl-sn-glycero-3-phosphoglycerol (n-C18:0) [cytosol]

18. 2-Acyl-sn-glycero-3-phosphoglycerol (n-C18:1) transporter via facilitated diffusion (periplasm) (2AGPG181tipp)
   2-Acyl-sn-glycero-3-phosphoglycerol (n-C18:1) [periplasm] → 2-Acyl-sn-glycero-3-phosphoglycerol (n-C18:1) [cytosol]

19. 2DHGLCNkt tpp (2DHGLCNkt_tpp)
   H+ [periplasm] + 2-Dehydro-D-gluconate [periplasm] → H+ [cytosol] + 2-Dehydro-D-gluconate [cytosol]
   Genes: NP_639917.1

20. 3,4DHBZ1t LPAREN pp RPAREN (3_4DHBZ1t_pp)
   H+ [periplasm] + 3,4-Dihydroxybenzoate [periplasm] ⇌ H+ [cytosol] + 3,4-Dihydroxybenzoate [cytosol]
   Genes: NP_629651.1

21. 4-hydroxybenzoaldehyde transport in via proton symport  (periplasm) (4HBALDt2pp)
   H+ [periplasm] + 4-Hydroxybenzaldehyde [periplasm] → H+ [cytosol] + 4-Hydroxybenzaldehyde [cytosol]

22. 4 hydroxyphenylacetate transport in via proton symport periplasm (4HOXPACt2pp)
   H+ [periplasm] + 4-Hydroxyphenylacetate [periplasm] → H+ [cytosol] + 4-Hydroxyphenylacetate [cytosol]
   Genes: NP_624893.1 or NP_626779.1 or NP_631040.1

23. 4-aminobutyrate transport in via proton symport (periplasm) (ABUTt2pp)
   4-Aminobutanoate [periplasm] + H+ [periplasm] → 4-Aminobutanoate [cytosol] + H+ [cytosol]
   Genes: NP_626864.1 or NP_626867.1

24. Acetate reversible transport via proton symport (periplasm) (ACt2rpp)
   Acetate [periplasm] + H+ [periplasm] ⇌ Acetate [cytosol] + H+ [cytosol]
   Genes: NP_625507.1

25. Na+/Acetate symport (periplasm) (ACt4pp)
   Acetate [periplasm] + Sodium [periplasm] ⇌ Acetate [cytosol] + Sodium [cytosol]
   Genes: NP_625507.1

26. Adenine transport via proton symport (reversible) (periplasm) (ADEt2rpp)
   Adenine [periplasm] + H+ [periplasm] ⇌ Adenine [cytosol] + H+ [cytosol]
   Genes: NP_628505.1

27. 2-oxoglutarate reversible transport via symport (periplasm) (AKGt2rpp)
   2-Oxoglutarate [periplasm] + H+ [periplasm] ⇌ 2-Oxoglutarate [cytosol] + H+ [cytosol]
   Genes: NP_630764.1

28. D-alanyl-D-alanine (DalaDala) transport via ABC system (periplasm) (ALAALAabcpp)
   ATP [cytosol] + H2O [cytosol] + D-Alanyl-D-alanine [periplasm] → ADP [cytosol] + D-Alanyl-D-alanine [cytosol] + H+ [cytosol] + Phosphate [cytosol]
   Genes: NP_629269.1 and NP_629270.1 and NP_629842.1 and NP_631608.1 and NP_733672.1

29. Allantoin transport in via proton symport (periplasm) (ALLTNt2rpp)
   Allantoin [periplasm] + H+ [periplasm] ⇌ Allantoin [cytosol] + H+ [cytosol]
   Genes: NP_631546.1

30. L-ascorbate transport via PEP:Pyr PTS (periplasm) (ASCBptspp)
   Phosphoenolpyruvate [cytosol] + L-Ascorbate [periplasm] → L-ascorbate-6-phosphate [cytosol] + Pyruvate [cytosol]

31. Pyruvate reversible transport via proton symport (periplasm) (PYRt2rpp)
   H+ [periplasm] + Pyruvate [periplasm] ⇌ H+ [cytosol] + Pyruvate [cytosol]
   Genes: NP_625507.1

32. L-asparagine reversible transport via proton symport (periplasm) (ASNt2rpp)
   L-Asparagine [periplasm] + H+ [periplasm] ⇌ L-Asparagine [cytosol] + H+ [cytosol]
   Genes: NP_630807.1

33. Arsenite transporter via sodium antiport (periplasm) (ASO3t4pp)
   Arsenite [cytosol] + Sodium [periplasm] → Sodium [cytosol] + Arsenite [periplasm]
   Genes: NP_627890.1

34. Arsenite efflux via ATP hydrolysis (periplasm) (ASO3t8pp), EC 3.6.3.16
   Arsenite [cytosol] + ATP [cytosol] + H2O [cytosol] → ADP [cytosol] + H+ [cytosol] + Phosphate [cytosol] + Arsenite [periplasm]
   Genes: NP_631420.1

35. L-aspartate transport in via proton symport (periplasm) (ASPt2pp)
   L-Aspartate [periplasm] + H+ [periplasm] → L-Aspartate [cytosol] + H+ [cytosol]
   Genes: NP_628662.1

36. Butyrate transport via proton symport, reversible (periplasm) (BUTt2rpp)
   Butyrate (n-C4:0) [periplasm] + H+ [periplasm] ⇌ Butyrate (n-C4:0) [cytosol] + H+ [cytosol]
   Genes: NP_625507.1

37. Butyrate transport via sodium symport (periplasm) (BUTt4pp)
   Butyrate (n-C4:0) [periplasm] + Sodium [periplasm] → Butyrate (n-C4:0) [cytosol] + Sodium [cytosol]
   Genes: NP_625507.1

38. Benzyl alcohol transport in via proton symport (periplasm) (BZALCt2pp)
   H+ [periplasm] + Benzyl alcohol [periplasm] → H+ [cytosol] + Benzyl alcohol [cytosol]

39. Benzoate transport in via proton symport (periplasm) (BZt1pp)
   H+ [periplasm] + Benzoate [periplasm] → H+ [cytosol] + Benzoate [cytosol]
   Genes: NP_631484.1

40. Calcium transport via ABC system (periplasm) (CA2abcpp), EC 3.6.3.8
   ATP [cytosol] + H2O [cytosol] + Calcium [periplasm] → ADP [cytosol] + Calcium [cytosol] + H+ [cytosol] + Phosphate [cytosol]
   Genes: NP_628503.1

41. Cellobiose transport via PEPPyr PTS (CELBpts)
   Phosphoenolpyruvate [cytosol] + Cellobiose [extracellular space] → Pyruvate [cytosol] + 6pgg c [cytosol]

42. L-Cysteinylglycine (Cys-Gly) transport via ABC system (periplasm) (CGLYabcpp)
   ATP [cytosol] + H2O [cytosol] + Cys-Gly [periplasm] → ADP [cytosol] + Cys-Gly [cytosol] + H+ [cytosol] + Phosphate [cytosol]
   Genes: NP_629269.1 and NP_629270.1 and NP_629842.1 and NP_631608.1 and NP_733672.1

43. Chitobiose transport via PEP:Pyr PTS (periplasm) (CHTBSptspp)
   Phosphoenolpyruvate [cytosol] + N,N'-diacetylchitobiose [periplasm] → Diacetylchitobiose-6-phosphate [cytosol] + Pyruvate [cytosol]
   Genes: NP_625674.1

44. CITt kt (CITt_kt)
   Citrate [periplasm] + H+ [periplasm] → Citrate [cytosol] + H+ [cytosol]
   Genes: NP_625984.1

45. CO2 transporter via diffusion (periplasm) (CO2tpp)
   CO2 [periplasm] ⇌ CO2 [cytosol]
   Genes: none (spontaneous)

46. D-carnitine outward transport (H+ antiport) (CRNDt2rpp)
   D-Carnitine [periplasm] + H+ [periplasm] ⇌ D-Carnitine [cytosol] + H+ [cytosol]
   Genes: NP_626583.1

47. L-carnitine outward transport (H+ antiport) (CRNt2rpp)
   L-Carnitine [periplasm] + H+ [periplasm] ⇌ L-Carnitine [cytosol] + H+ [cytosol]
   Genes: NP_626583.1

48. Crotonobetaine transport via ABC system (periplasm) (CTBTabcpp)
   ATP [cytosol] + H2O [cytosol] + Crotonobetaine [periplasm] → ADP [cytosol] + Crotonobetaine [cytosol] + H+ [cytosol] + Phosphate [cytosol]

49. Cronobetaine outward transport (H+ antiport) (CTBTt2rpp)
   Crotonobetaine [periplasm] + H+ [periplasm] ⇌ Crotonobetaine [cytosol] + H+ [cytosol]
   Genes: NP_626583.1

50. Copper transport via ABC system (periplasm) (CUabcpp), EC 3.6.3.4
   ATP [cytosol] + H2O [cytosol] + Cu2+ [periplasm] → ADP [cytosol] + Cu2+ [cytosol] + H+ [cytosol] + Phosphate [cytosol]
   Genes: NP_624500.1 or (NP_624792.1 and NP_626747.1 and NP_628325.1)

51. D-alanine transport in via proton symport (periplasm) (DALAt2pp)
   D-Alanine [periplasm] + H+ [periplasm] → D-Alanine [cytosol] + H+ [cytosol]

52. D-arabinose transport via proton antiport (periplasm) (DARBt3ipp)
   H+ [periplasm] + D Arabinose [cytosol] → H+ [cytosol] + D Arabinose [periplasm]
   Genes: NP_624429.1 or NP_626220.1

53. D-lactate transport via proton symport (periplasm) (D_LACt2pp)
   H+ [periplasm] + D-Lactate [periplasm] ⇌ H+ [cytosol] + D-Lactate [cytosol]
   Genes: NP_627251.1

54. Ethanol reversible transport via diffusion (periplasm) (ETOHtrpp)
   Ethanol [periplasm] ⇌ Ethanol [cytosol]
   Genes: none (spontaneous)

55. Iron (II) transport via ABC system (GTP) (periplasm) (FE2Gabcpp)
   GTP [cytosol] + H2O [cytosol] + Fe2+ [periplasm] → Fe2+ [cytosol] + GDP [cytosol] + H+ [cytosol] + Phosphate [cytosol]
   Genes: NP_626832.1

56. Iron (III) transport via ABC system (GTP) (periplasm) (FE3Gabcpp)
   GTP [cytosol] + H2O [cytosol] + Fe3+ [periplasm] → Fe3+ [cytosol] + GDP [cytosol] + H+ [cytosol] + Phosphate [cytosol]
   Genes: NP_626832.1

57. Enterochelin transport2 via ABC system periplasm (FEENTER2tpp)
   ATP [cytosol] + Enterochelin [cytosol] + H2O [cytosol] → ADP [cytosol] + H+ [cytosol] + Phosphate [cytosol] + Enterochelin [periplasm]
   Genes: NP_626994.1

58. Enterochelin transport (secretion) (FEENTERtpp)
   Enterochelin [cytosol] + H+ [periplasm] → H+ [cytosol] + Enterochelin [periplasm]
   Genes: NP_626512.1

59. Sn-glycerol-3-phosphoethanolamine transport via ABC system (periplasm) (G3PEabcpp)
   ATP [cytosol] + H2O [cytosol] + Sn-Glycero-3-phosphoethanolamine [periplasm] → ADP [cytosol] + Sn-Glycero-3-phosphoethanolamine [cytosol] + H+ [cytosol] + Phosphate [cytosol]
   Genes: (NP_624619.1 and NP_627657.1 and NP_627704.1 and NP_631600.1) or (NP_625249.1 and NP_625981.1 and NP_627704.1 and NP_631600.1)

60. Sn-glycerol-3-phosphoglycerol transport via ABC system (periplasm) (G3PGabcpp)
   ATP [cytosol] + H2O [cytosol] + Glycerophosphoglycerol [periplasm] → ADP [cytosol] + Glycerophosphoglycerol [cytosol] + H+ [cytosol] + Phosphate [cytosol]
   Genes: (NP_624619.1 and NP_627657.1 and NP_627704.1 and NP_631600.1) or (NP_625249.1 and NP_625981.1 and NP_627704.1 and NP_631600.1)

61. D-galactose transport in via proton symport (periplasm) (GALt2pp)
   D-Galactose [periplasm] + H+ [periplasm] → D-Galactose [cytosol] + H+ [cytosol]
   Genes: NP_629651.1

62. D-galacturonate transport via proton symport, reversible (periplasm) (GALURt2rpp)
   D-Galacturonate [periplasm] + H+ [periplasm] ⇌ D-Galacturonate [cytosol] + H+ [cytosol]
   Genes: NP_629651.1

63. D-gluconate transport via proton symport, reversible (periplasm) (GLCNt2rpp)
   D-Gluconate [periplasm] + H+ [periplasm] ⇌ D-Gluconate [cytosol] + H+ [cytosol]
   Genes: NP_629143.1 or NP_733541.1

64. D-glucose transport in via proton symport (periplasm) (GLCt2pp)
   D-Glucose [periplasm] + H+ [periplasm] → D-Glucose [cytosol] + H+ [cytosol]
   Genes: NP_629651.1 or NP_631212.1

65. D-glucuronate transport via proton symport, reversible (periplasm) (GLCURt2rpp)
   D-Glucuronate [periplasm] + H+ [periplasm] ⇌ D-Glucuronate [cytosol] + H+ [cytosol]
   Genes: NP_629651.1

66. L-glutamate transport via proton symport, reversible (periplasm) (GLUt2rpp)
   L-Glutamate [periplasm] + H+ [periplasm] ⇌ L-Glutamate [cytosol] + H+ [cytosol]
   Genes: NP_628662.1

67. Glycine betaine transport via proton symport (periplasm) (GLYBt2pp)
   Glycine betaine [periplasm] + H+ [periplasm] → Glycine betaine [cytosol] + H+ [cytosol]
   Genes: NP_626583.1

68. Sn-Glycerol 3-phosphate transport via ABC system (periplasm) (GLYC3Pabcpp), EC 3.6.3.20
   ATP [cytosol] + H2O [cytosol] + Glycerol 3-phosphate [periplasm] → ADP [cytosol] + Glycerol 3-phosphate [cytosol] + H+ [cytosol] + Phosphate [cytosol]
   Genes: (NP_624619.1 and NP_627657.1 and NP_627704.1 and NP_631600.1) or (NP_625249.1 and NP_625981.1 and NP_627704.1 and NP_631600.1)

69. Glycolate transport via proton symport, reversible (periplasm) (GLYCLTt2rpp)
   Glycolate [periplasm] + H+ [periplasm] ⇌ Glycolate [cytosol] + H+ [cytosol]
   Genes: NP_627251.1

70. Glycerol transport via channel (periplasm) (GLYCtpp)
   Glycerol [cytosol] ⇌ Glycerol [periplasm]
   Genes: NP_628239.1 (can also be spontaneous)

71. Guanosine transport in via proton symport (periplasm) (GSNt2pp)
   Guanosine [periplasm] + H+ [periplasm] → Guanosine [cytosol] + H+ [cytosol]

72. Guanine transport in via proton symport (periplasm) (GUAt2pp)
   Guanine [periplasm] + H+ [periplasm] → Guanine [cytosol] + H+ [cytosol]
   Genes: NP_630277.1

73. H2O transport via diffusion (periplasm) (H2Otpp)
   H2O [periplasm] ⇌ H2O [cytosol]
   Genes: none (spontaneous)

74. Hexanoate transport via proton symport, reversible (periplasm) (HEXt2rpp)
   H+ [periplasm] + Hexanoate (n-C6:0) [periplasm] ⇌ H+ [cytosol] + Hexanoate (n-C6:0) [cytosol]

75. L-histidine transport via ABC system (periplasm) (HISabcpp), EC 3.6.3.21
   ATP [cytosol] + H2O [cytosol] + L-Histidine [periplasm] → ADP [cytosol] + H+ [cytosol] + L-Histidine [cytosol] + Phosphate [cytosol]
   Genes: NP_629404.1 and NP_629405.1

76. L-histidine reversible transport via proton symport (periplasm) (HISt2rpp)
   H+ [periplasm] + L-Histidine [periplasm] ⇌ H+ [cytosol] + L-Histidine [cytosol]

77. Hypoxanthine transport in via proton symport (periplasm) (HXANt2pp)
   H+ [periplasm] + Hypoxanthine [periplasm] → H+ [cytosol] + Hypoxanthine [cytosol]
   Genes: NP_630277.1

78. ICITt kt (ICITt_kt)
   H+ [periplasm] + Isocitrate [periplasm] ⇌ H+ [cytosol] + Isocitrate [cytosol]
   Genes: NP_625984.1

79. L-isoleucine transport via ABC system (periplasm) (ILEabcpp)
   ATP [cytosol] + H2O [cytosol] + L-Isoleucine [periplasm] → ADP [cytosol] + H+ [cytosol] + L-Isoleucine [cytosol] + Phosphate [cytosol]
   Genes: (NP_626269.1 and NP_626270.1 and NP_626271.1 and NP_626272.1 and NP_631240.1) or (NP_626272.1 and NP_626273.1 and NP_631241.1 and NP_631242.1 and NP_631243.1)

80. Lactose transport via proton aniport (periplasm) (LCTSt3ipp)
   Lactose [cytosol] + H+ [periplasm] → H+ [cytosol] + Lactose [periplasm]
   Genes: NP_624429.1

81. L-leucine transport via ABC system (periplasm) (LEUabcpp)
   ATP [cytosol] + H2O [cytosol] + L-Leucine [periplasm] → ADP [cytosol] + H+ [cytosol] + L-Leucine [cytosol] + Phosphate [cytosol]
   Genes: (NP_626269.1 and NP_626270.1 and NP_626271.1 and NP_626272.1 and NP_631240.1) or (NP_626272.1 and NP_626273.1 and NP_631241.1 and NP_631242.1 and NP_631243.1)

82. L-lactate reversible transport via proton symport (periplasm) (L_LACt2rpp)
   H+ [periplasm] + L-Lactate [periplasm] ⇌ H+ [cytosol] + L-Lactate [cytosol]
   Genes: NP_627251.1

83. Methanol reversible transport via diffusion (periplasm) (MEOHtrpp)
   Methanol [periplasm] ⇌ Methanol [cytosol]
   Genes: none (spontaneous)

84. Methanesulfonate transport via ABC system (periplasm) (MSO3abcpp)
   ATP [cytosol] + H2O [cytosol] + Methanesulfonate [periplasm] → ADP [cytosol] + H+ [cytosol] + Methanesulfonate [cytosol] + Phosphate [cytosol]
   Genes: NP_630202.1 and NP_630203.1 and NP_630204.1

85. Oxalate:Formate antiporter (periplasm) (OXFOt4pp)
   Formate [cytosol] + Oxalate [periplasm] ⇌ Oxalate [cytosol] + Formate [periplasm]
   Genes: NP_630644.1

86. Phosphatidate transport via ABC system (n-C12:0, periplasm) (PA120abcpp)
   ATP [cytosol] + H2O [cytosol] + 1,2-didodecanoyl-sn-glycerol 3-phosphate [cytosol] → ADP [cytosol] + H+ [cytosol] + Phosphate [cytosol] + 1,2-didodecanoyl-sn-glycerol 3-phosphate [periplasm]
   Genes: NP_626706.1

87. Phosphatidate transport via ABC system (n-C14:0, periplasm) (PA140abcpp)
   ATP [cytosol] + H2O [cytosol] + 1,2-ditetradecanoyl-sn-glycerol 3-phosphate [cytosol] → ADP [cytosol] + H+ [cytosol] + Phosphate [cytosol] + 1,2-ditetradecanoyl-sn-glycerol 3-phosphate [periplasm]
   Genes: NP_626706.1

88. Phosphatidate transport via ABC system (n-C14:1, periplasm) (PA141abcpp)
   ATP [cytosol] + H2O [cytosol] + 1,2-ditetradec-7-enoyl-sn-glycerol 3-phosphate [cytosol] → ADP [cytosol] + H+ [cytosol] + Phosphate [cytosol] + 1,2-ditetradec-7-enoyl-sn-glycerol 3-phosphate [periplasm]
   Genes: NP_626706.1

89. Phosphatidate transport via ABC system (n-C16:1, periplasm) (PA161abcpp)
   ATP [cytosol] + H2O [cytosol] + 1,2-dihexadec-9-enoyl-sn-glycerol 3-phosphate [cytosol] → ADP [cytosol] + H+ [cytosol] + Phosphate [cytosol] + 1,2-dihexadec-9-enoyl-sn-glycerol 3-phosphate [periplasm]
   Genes: NP_626706.1

90. Phosphatidate transport via ABC system (n-C18:0, periplasm) (PA180abcpp)
   ATP [cytosol] + H2O [cytosol] + 1,2-dioctadecanoyl-sn-glycerol 3-phosphate [cytosol] → ADP [cytosol] + H+ [cytosol] + Phosphate [cytosol] + 1,2-dioctadecanoyl-sn-glycerol 3-phosphate [periplasm]
   Genes: NP_626706.1

91. Phosphatidate transport via ABC system (n-C18:1, periplasm) (PA181abcpp)
   ATP [cytosol] + H2O [cytosol] + 1,2-dioctadec-11-enoyl-sn-glycerol 3-phosphate [cytosol] → ADP [cytosol] + H+ [cytosol] + Phosphate [cytosol] + 1,2-dioctadec-11-enoyl-sn-glycerol 3-phosphate [periplasm]
   Genes: NP_626706.1

92. Phenylacetic acid transport via sodium symport MSF (PACt3)
   Sodium [periplasm] + Phenylacetic acid [periplasm] ⇌ Sodium [cytosol] + Phenylacetic acid [cytosol]
   Genes: NP_629950.1

93. Phosphatidylethanolamine transport via ABC system (n-C12:0, periplasm) (PE120abcpp)
   ATP [cytosol] + H2O [cytosol] + Phosphatidylethanolamine (didodecanoyl, n-C12:0) [cytosol] → ADP [cytosol] + H+ [cytosol] + Phosphate [cytosol] + Phosphatidylethanolamine (didodecanoyl, n-C12:0) [periplasm]
   Genes: NP_626706.1 or NP_629587.1

94. Phosphatidylethanolamine transport via ABC system (n-C14:0, periplasm) (PE140abcpp)
   ATP [cytosol] + H2O [cytosol] + Phosphatidylethanolamine (ditetradecanoyl, n-C14:0) [cytosol] → ADP [cytosol] + H+ [cytosol] + Phosphate [cytosol] + Phosphatidylethanolamine (ditetradecanoyl, n-C14:0) [periplasm]
   Genes: NP_626706.1

95. Phosphatidylethanolamine transport via ABC system (n-C14:1, periplasm) (PE141abcpp)
   ATP [cytosol] + H2O [cytosol] + Phosphatidylethanolamine (ditetradec-7-enoyl, n-C14:1) [cytosol] → ADP [cytosol] + H+ [cytosol] + Phosphate [cytosol] + Phosphatidylethanolamine (ditetradec-7-enoyl, n-C14:1) [periplasm]
   Genes: NP_626706.1

96. Phosphatidylethanolamine transport via ABC system (n-C16:0, periplasm) (PE160abcpp)
   ATP [cytosol] + H2O [cytosol] + Phosphatidylethanolamine (dihexadecanoyl, n-C16:0) [cytosol] → ADP [cytosol] + H+ [cytosol] + Phosphate [cytosol] + Phosphatidylethanolamine (dihexadecanoyl, n-C16:0) [periplasm]
   Genes: NP_626706.1 or NP_629587.1

97. Phosphatidylethanolamine transport via ABC system (n-C16:1, periplasm) (PE161abcpp)
   ATP [cytosol] + H2O [cytosol] + Phosphatidylethanolamine (dihexadec-9enoyl, n-C16:1) [cytosol] → ADP [cytosol] + H+ [cytosol] + Phosphate [cytosol] + Phosphatidylethanolamine (dihexadec-9enoyl, n-C16:1) [periplasm]
   Genes: NP_626706.1 or NP_629587.1

98. Phosphatidylethanolamine transport via ABC system (n-C18:0, periplasm) (PE180abcpp)
   ATP [cytosol] + H2O [cytosol] + Phosphatidylethanolamine (dioctadecanoyl, n-C18:0) [cytosol] → ADP [cytosol] + H+ [cytosol] + Phosphate [cytosol] + Phosphatidylethanolamine (dioctadecanoyl, n-C18:0) [periplasm]
   Genes: NP_626706.1 or NP_629587.1

99. Phosphatidylethanolamine transport via ABC system (n-C18:1, periplasm) (PE181abcpp)
   ATP [cytosol] + H2O [cytosol] + Phosphatidylethanolamine (dioctadec-11-enoyl, n-C18:1) [cytosol] → ADP [cytosol] + H+ [cytosol] + Phosphate [cytosol] + Phosphatidylethanolamine (dioctadec-11-enoyl, n-C18:1) [periplasm]
   Genes: NP_626706.1 or NP_629587.1

100. Phosphatidylglycerol transport via ABC system (n-C12:0, periplasm) (PG120abcpp)
   ATP [cytosol] + H2O [cytosol] + Phosphatidylglycerol (didodecanoyl, n-C12:0) [cytosol] → ADP [cytosol] + H+ [cytosol] + Phosphate [cytosol] + Phosphatidylglycerol (didodecanoyl, n-C12:0) [periplasm]
   Genes: NP_626706.1

101. Phosphatidylglycerol transport via ABC system (n-C14:0, periplasm) (PG140abcpp)
   ATP [cytosol] + H2O [cytosol] + Phosphatidylglycerol (ditetradecanoyl, n-C14:0) [cytosol] → ADP [cytosol] + H+ [cytosol] + Phosphate [cytosol] + Phosphatidylglycerol (ditetradecanoyl, n-C14:0) [periplasm]
   Genes: NP_626706.1

102. Phosphatidylglycerol transport via ABC system (n-C14:1, periplasm) (PG141abcpp)
   ATP [cytosol] + H2O [cytosol] + Phosphatidylglycerol (ditetradec-7-enoyl, n-C14:1) [cytosol] → ADP [cytosol] + H+ [cytosol] + Phosphate [cytosol] + Phosphatidylglycerol (ditetradec-7-enoyl, n-C14:1) [periplasm]
   Genes: NP_626706.1

103. Phosphatidylglycerol transport via ABC system (n-C16:0, periplasm) (PG160abcpp)
   ATP [cytosol] + H2O [cytosol] + Phosphatidylglycerol (dihexadecanoyl, n-C16:0) [cytosol] → ADP [cytosol] + H+ [cytosol] + Phosphate [cytosol] + Phosphatidylglycerol (dihexadecanoyl, n-C16:0) [periplasm]
   Genes: NP_626706.1

104. Phosphatidylglycerol transport via ABC system (n-C16:1, periplasm) (PG161abcpp)
   ATP [cytosol] + H2O [cytosol] + Phosphatidylglycerol (dihexadec-9-enoyl, n-C16:1) [cytosol] → ADP [cytosol] + H+ [cytosol] + Phosphate [cytosol] + Phosphatidylglycerol (dihexadec-9-enoyl, n-C16:1) [periplasm]
   Genes: NP_626706.1

105. Phosphatidylglycerol transport via ABC system (n-C18:0, periplasm) (PG180abcpp)
   ATP [cytosol] + H2O [cytosol] + Phosphatidylglycerol (dioctadecanoyl, n-C18:0) [cytosol] → ADP [cytosol] + H+ [cytosol] + Phosphate [cytosol] + Phosphatidylglycerol (dioctadecanoyl, n-C18:0) [periplasm]
   Genes: NP_626706.1

106. Phosphatidylglycerol transport via ABC system (n-C18:1, periplasm) (PG181abcpp)
   ATP [cytosol] + H2O [cytosol] + Phosphatidylglycerol (dioctadec-11-enoyl, n-C18:1) [cytosol] → ADP [cytosol] + H+ [cytosol] + Phosphate [cytosol] + Phosphatidylglycerol (dioctadec-11-enoyl, n-C18:1) [periplasm]
   Genes: NP_626706.1

107. Phosphatidylglycerophosphate transport via ABC system (n-C14:1, periplasm) (PGP141abcpp)
   ATP [cytosol] + H2O [cytosol] + Phosphatidylglycerophosphate (ditetradec-7-enoyl, n-C14:1) [cytosol] → ADP [cytosol] + H+ [cytosol] + Phosphate [cytosol] + Phosphatidylglycerophosphate (ditetradec-7-enoyl, n-C14:1) [periplasm]
   Genes: NP_626706.1

108. Phosphatidylglycerophosphate transport via ABC system (n-C16:0, periplasm) (PGP160abcpp)
   ATP [cytosol] + H2O [cytosol] + Phosphatidylglycerophosphate (dihexadecanoyl, n-C16:0) [cytosol] → ADP [cytosol] + H+ [cytosol] + Phosphate [cytosol] + Phosphatidylglycerophosphate (dihexadecanoyl, n-C16:0) [periplasm]
   Genes: NP_626706.1 or NP_629587.1

109. Protoheme transport via ABC system (periplasm) (PHEMEabcpp), EC 3.6.3.41
   ATP [cytosol] + H2O [cytosol] + Protoheme [cytosol] → ADP [cytosol] + H+ [cytosol] + Phosphate [cytosol] + Protoheme [periplasm]

110. Inorganic diphosphatase (one proton translocation) (periplasm) (PPA_1pp), EC 3.6.1.1
   H2O [cytosol] + Diphosphate [cytosol] → 2 Phosphate [cytosol] + H+ [periplasm]
   Genes: NP_627745.1

111. H+/Propionate symporter (periplasm) (PPAt2pp)
   H+ [periplasm] + Propionate (n-C3:0) [periplasm] → H+ [cytosol] + Propionate (n-C3:0) [cytosol]
   Genes: NP_625507.1

112. Na+/Propionate symporter (periplasm) (PPAt4pp)
   Sodium [periplasm] + Propionate (n-C3:0) [periplasm] → Sodium [cytosol] + Propionate (n-C3:0) [cytosol]
   Genes: NP_625507.1

113. L-Prolinylglycine (Pro-Gly) transport via ABC system (periplasm) (PROGLYabcpp)
   ATP [cytosol] + H2O [cytosol] + L-Prolinylglycine [periplasm] → ADP [cytosol] + H+ [cytosol] + Phosphate [cytosol] + L-Prolinylglycine [cytosol]
   Genes: NP_629269.1 and NP_629270.1 and NP_629842.1 and NP_631608.1 and NP_733672.1

114. L-proline reversible transport via proton symport (periplasm) (PROt2rpp)
   H+ [periplasm] + L-Proline [periplasm] ⇌ H+ [cytosol] + L-Proline [cytosol]
   Genes: NP_626583.1

115. Putrescine transport via ABC system (periplasm) (PTRCabcpp), EC 3.6.3.31
   ATP [cytosol] + H2O [cytosol] + Putrescine [periplasm] → ADP [cytosol] + H+ [cytosol] + Phosphate [cytosol] + Putrescine [cytosol]
   Genes: NP_630041.1 or (NP_629788.1 and NP_629797.1 and NP_629798.1 and NP_629799.1)

116. Putrescine transport in via proton symport (PTRCt2pp)
   H+ [periplasm] + Putrescine [periplasm] → H+ [cytosol] + Putrescine [cytosol]
   Genes: NP_629209.1

117. Pyruvate transport via sodium symport (PYRt4pp)
   Sodium [periplasm] + Pyruvate [periplasm] → Sodium [cytosol] + Pyruvate [cytosol]
   Genes: NP_625507.1

118. D-ribose transport via ABC system (periplasm) (RIBabcpp), EC 3.6.3.17
   ATP [cytosol] + H2O [cytosol] + D-Ribose [periplasm] → ADP [cytosol] + H+ [cytosol] + Phosphate [cytosol] + D-Ribose [cytosol]
   Genes: NP_630647.1

119. Salmochelin S4 transport via ABC system periplasm (SALCHS4abcpp)
   ATP [cytosol] + H2O [cytosol] + Salmochelin-S4 [cytosol] → ADP [cytosol] + H+ [cytosol] + Phosphate [cytosol] + Salmochelin-S4 [periplasm]
   Genes: NP_626994.1

120. Salicin transport via PEPPyr  periplasm (SALCptspp)
   Phosphoenolpyruvate [cytosol] + Salicin [periplasm] → Pyruvate [cytosol] + Salicin 6-phosphate [cytosol]

121. Shikimate transport in via proton symport (periplasm) (SKMt2pp)
   H+ [periplasm] + Shikimate [periplasm] → H+ [cytosol] + Shikimate [cytosol]
   Genes: NP_625306.1

122. D Tartrate facilitated transport periplasm (TARTRDtpp)
   D-tartrate [periplasm] ⇌ D-tartrate [cytosol]

123. Taurine transport via ABC system (periplasm) (TAURabcpp), EC 3.6.3.36
   ATP [cytosol] + H2O [cytosol] + Taurine [periplasm] → ADP [cytosol] + H+ [cytosol] + Phosphate [cytosol] + Taurine [cytosol]
   Genes: NP_630202.1 and NP_630203.1 and NP_630204.1

124. UHBZ1t LPAREN pp RPAREN (UHBZ1t_pp)
   H+ [periplasm] + 4-Hydroxybenzoate [periplasm] ⇌ 4-Hydroxybenzoate [cytosol] + H+ [cytosol]
   Genes: NP_629651.1

125. Uracil transport in via proton symport (periplasm) (URAt2pp)
   H+ [periplasm] + Uracil [periplasm] → H+ [cytosol] + Uracil [cytosol]
   Genes: NP_625731.1

126. Urea transport via facilitate diffusion (periplasm) (UREAtpp)
   Urea [periplasm] ⇌ Urea [cytosol]
   Genes: NP_628239.1

127. Uridine transport in via proton symport (periplasm) (URIt2pp)
   H+ [periplasm] + Uridine [periplasm] ⇌ H+ [cytosol] + Uridine [cytosol]

128. L-valine transport via ABC system (periplasm) (VALabcpp)
   ATP [cytosol] + H2O [cytosol] + L-Valine [periplasm] → ADP [cytosol] + H+ [cytosol] + Phosphate [cytosol] + L-Valine [cytosol]
   Genes: (NP_626269.1 and NP_626270.1 and NP_626271.1 and NP_626272.1 and NP_631240.1) or (NP_626272.1 and NP_626273.1 and NP_631241.1 and NP_631242.1 and NP_631243.1)

129. Vanillateproton symport transport (VANKpp)
   H+ [periplasm] + Vanillate [periplasm] ⇌ H+ [cytosol] + Vanillate [cytosol]
   Genes: NP_629651.1

130. D-xylose transport via ABC system (periplasm) (XYLabcpp)
   ATP [cytosol] + H2O [cytosol] + D-Xylose [periplasm] → ADP [cytosol] + H+ [cytosol] + Phosphate [cytosol] + D-Xylose [cytosol]
   Genes: NP_626650.1 and NP_626651.1 and NP_626652.1

131. D-xylose transport in via proton symport (periplasm) (XYLt2pp)
   H+ [periplasm] + D-Xylose [periplasm] → H+ [cytosol] + D-Xylose [cytosol]
   Genes: NP_627117.1

132. L-arabinose transport via proton symport (periplasm) (ARBt2rpp)
   L-Arabinose [periplasm] + H+ [periplasm] ⇌ L-Arabinose [cytosol] + H+ [cytosol]

133. L-arabinose transport via proton antiport (periplasm) (ARBt3ipp)
   L-Arabinose [cytosol] + H+ [periplasm] → H+ [cytosol] + L-Arabinose [periplasm]
   Genes: NP_624429.1

134. L-arginine transport via ABC system (periplasm) (ARGabcpp), EC 3.6.3.21
   ATP [cytosol] + H2O [cytosol] + L-Arginine [periplasm] → ADP [cytosol] + L-Arginine [cytosol] + H+ [cytosol] + Phosphate [cytosol]
   Genes: NP_629404.1 and NP_629405.1

135. Arginine/agmatine antiport (periplasm) (ARGAGMt7pp)
   Agmatine [cytosol] + L-Arginine [periplasm] ⇌ L-Arginine [cytosol] + Agmatine [periplasm]
   Genes: NP_630609.1

136. L-arginine transport out via proton antiport (cytoplasm to periplasm) (ARGt3pp)
   L-Arginine [cytosol] + H+ [periplasm] → H+ [cytosol] + L-Arginine [periplasm]
   Genes: NP_631363.1

137. Arsenate reversible transport via symport (periplasm) (ASO4rt2rpp)
   H+ [periplasm] + Arsenate [periplasm] ⇌ Arsenate [cytosol] + H+ [cytosol]
   Genes: NP_628315.1

138. Arsenate transporter via sodium antiport (periplasm) (ASO4t4pp)
   Arsenate [cytosol] + Sodium [periplasm] → Sodium [cytosol] + Arsenate [periplasm]
   Genes: NP_627890.1

139. L-cysteine uptake via ABC system (periplasm) (CYSabcpp), EC 3.6.3.21
   ATP [cytosol] + H2O [cytosol] + L-Cysteine [periplasm] → ADP [cytosol] + L-Cysteine [cytosol] + H+ [cytosol] + Phosphate [cytosol]
   Genes: NP_627057.1 and NP_629404.1 and NP_629405.1

140. L-cysteine export via facilitated transport (CYStpp)
   L-Cysteine [cytosol] → L-Cysteine [periplasm]
   Genes: NP_625978.1 or NP_626987.1

141. Glutathione export via ABC system (cytoplasm to periplasm) (GTHRDabc2pp)
   ATP [cytosol] + Reduced glutathione [cytosol] + H2O [cytosol] → ADP [cytosol] + H+ [cytosol] + Phosphate [cytosol] + Reduced glutathione [periplasm]
   Genes: NP_629585.1

142. Reduced glutathione via ABC system (periplasm) (GTHRDabcpp)
   ATP [cytosol] + H2O [cytosol] + Reduced glutathione [periplasm] → ADP [cytosol] + Reduced glutathione [cytosol] + H+ [cytosol] + Phosphate [cytosol]
   Genes: (NP_629612.1 and NP_629613.1 and NP_630219.1 and NP_631607.1) or (NP_629612.1 and NP_630219.1 and NP_631606.1 and NP_631607.1) or (NP_629612.1 and NP_630219.1 and NP_631607.1 and NP_631716.1)

143. L-lysine transport via ABC system (periplasm) (LYSabcpp), EC 3.6.3.21
   ATP [cytosol] + H2O [cytosol] + L-Lysine [periplasm] → ADP [cytosol] + H+ [cytosol] + L-Lysine [cytosol] + Phosphate [cytosol]
   Genes: NP_629404.1 and NP_629405.1

144. L-lysine transport out via proton antiport (cytoplasm to periplasm) (LYSt3pp)
   L-Lysine [cytosol] + H+ [periplasm] → H+ [cytosol] + L-Lysine [periplasm]
   Genes: NP_627570.1 or NP_631363.1

145. Melibiose transport in via symport (periplasm) (MELIBt2pp)
   H+ [periplasm] + Melibiose [periplasm] → H+ [cytosol] + Melibiose [cytosol]

146. Melibiose transport in via antiport (periplasm) (MELIBt3ipp)
   Melibiose [cytosol] + H+ [periplasm] → H+ [cytosol] + Melibiose [periplasm]
   Genes: NP_624429.1

147. Spermidine transport via ABC system (periplasm) (SPMDabcpp), EC 3.6.3.31
   ATP [cytosol] + H2O [cytosol] + Spermidine [periplasm] → ADP [cytosol] + H+ [cytosol] + Phosphate [cytosol] + Spermidine [cytosol]
   Genes: NP_629788.1 and NP_629797.1 and NP_629798.1 and NP_629799.1

148. Spermidine transport out via proton antiport (periplasm) (SPMDt3pp)
   Spermidine [cytosol] + H+ [periplasm] → H+ [cytosol] + Spermidine [periplasm]
   Genes: NP_626184.1

149. L-threonine transport via ABC system (periplasm) (THRabcpp)
   ATP [cytosol] + H2O [cytosol] + L-Threonine [periplasm] → ADP [cytosol] + H+ [cytosol] + Phosphate [cytosol] + L-Threonine [cytosol]
   Genes: NP_626269.1 and NP_626270.1 and NP_626271.1 and NP_626272.1 and NP_631240.1

150. L-threonine efflux transport via proton antiport (periplasm) (THRt2pp)
   L-Threonine [cytosol] + H+ [periplasm] → H+ [cytosol] + L-Threonine [periplasm]
   Genes: NP_628543.1